# Teichoic acid biosynthesis - Mediterraneibacter gnavus
KEGG pathway rgn00552
Organism: Mediterraneibacter gnavus (Prokaryotes > Bacteria > Clostridia > Mediterraneibacter)
Projected from a reference pathway through KEGG orthologs, so not all of it need apply to this organism.
Class: Metabolism > Glycan biosynthesis and metabolism

Reactions:
di-trans,poly-cis-Undecaprenyl diphosphate => di-trans,poly-cis-Undecaprenyl phosphate. di-trans,poly-cis-Undecaprenyl diphosphate + H2O <=> di-trans,poly-cis-Undecaprenyl phosphate + Orthophosphate (R05627, EC 3.6.1.27). Catalysed by undecaprenyl-diphosphatase: RGna_08130.
CDP-glycerol + 4-O-[(2R)-1-Glycerophospho]-N-acetyl-beta-D-mannosaminyl-(1->4)-N-acetyl-alpha-D-glucosaminyl-diphospho-ditrans,octacis-undecaprenol => PolyGroP-WTA. n CDP-glycerol + 4-O-[(2R)-1-Glycerophospho]-N-acetyl-beta-D-mannosaminyl-(1->4)-N-acetyl-alpha-D-glucosaminyl-diphospho-ditrans,octacis-undecaprenol <=> n CMP + PolyGroP-WTA (R12861, EC 2.7.8.12). Catalysed by CDP-glycerol glycerophosphotransferase: RGna_11960.
UDP-2-acetamido-4-dehydro-2,6-dideoxyglucose => UDP-AATGal. UDP-2-acetamido-4-dehydro-2,6-dideoxyglucose + L-Glutamate <=> UDP-AATGal + 2-Oxoglutarate (R12906, EC 2.6.1.-). Catalysed by UDP-4-amino-4,6-dideoxy-N-acetyl-beta-L-altrosamine / UDP-2-acetamido-4-dehydro-2,6-dideoxyglucose transaminase: RGna_00060.
UDP-D-glucose + 1,2-Diacyl-sn-glycerol => beta-Glc-DAG. UDP-D-glucose + 1,2-Diacyl-sn-glycerol <=> UDP + beta-Glc-DAG (R12898, EC 2.4.1.315). Catalysed by processive 1,2-diacylglycerol beta-glucosyltransferase: RGna_05950.
UDP-D-glucose + beta-Glc-DAG => Glc2-DAG. UDP-D-glucose + beta-Glc-DAG <=> UDP + Glc2-DAG (R12899, EC 2.4.1.315). Catalysed by processive 1,2-diacylglycerol beta-glucosyltransferase: RGna_05950.
UDP-D-glucose + 1,2-Diacyl-sn-glycerol => alpha-Glc-DAG. UDP-D-glucose + 1,2-Diacyl-sn-glycerol <=> UDP + alpha-Glc-DAG (R12902, EC 2.4.1.337). Catalysed by 1,2-diacylglycerol 3-alpha-glucosyltransferase: RGna_12500.

Other genes on the map:
RGna_00055: LytR family transcriptional regulator [K01005; EC 2.7.8.-]
RGna_12040: LytR family transcriptional regulator [K01005; EC 2.7.8.-]
RGna_17630: LytR family transcriptional regulator [K01005; EC 2.7.8.-]
RGna_17645: hypothetical protein [K01005; EC 2.7.8.-]
